EMBL GEMs Roseateles depolymerans KCTC 42856: Amino acids and related molecules
Organism: Roseateles depolymerans KCTC 42856
6 reactions and 3 genes.
The model file names no subsystems; reactions are grouped by the subsystem or pathway that their identifiers have in BiGG, VMH, KEGG or MetaCyc, so a group may be only a fragment of its pathway.

- L-Arginine + H2O -> Urea + L Ornithine in the cytosol. Arginase (EC 3.5.3.1), encoded by WP_058936246.1.
- Carbamoyl phosphate + L Ornithine <-> L-Citrulline + H+ + Phosphate in the cytosol. Ornithine carbamoyltransferase (EC 2.1.3.3), no gene assigned.
- (R)-2,3-Dihydroxy-3-methylpentanoate -> H2O + R 2 Oxo 3 methylpentanoate in the cytosol. Dihydroxy acid dehydratase  2 3 dihydroxy 3 methylpentanoate, no gene assigned.
- H2O + L-Isoleucine + NAD+ <-> H+ + NADH + Ammonium + R 2 Oxo 3 methylpentanoate in the cytosol. Isoleucine dehydrogenase (EC 1.4.1.20, 1.4.1.9), encoded by WP_083525634.1.
- L-Glutamate + 3-(Imidazol-4-yl)-2-oxopropyl phosphate -> 2-Oxoglutarate + H+ + L-Histidinol phosphate in the cytosol. Histidinol phosphate transaminase (EC 2.6.1.9), encoded by WP_083525361.1.
- CoA + NAD+ + S Methylmalonate semialdehyde -> CO2 + NADH + Propanoyl-CoA in the cytosol. Methylmalonate semialdehyde dehydrogenase  acylating, no gene assigned.